Organism: Cellulomonas humilata. Proteins placed by automatic annotation (unreviewed entries).

Other members. Genes: efp (HP550_10455, A0A7Y6A0Z6)

Pathway: polypeptide chain elongation (protein biosynthesis) in Cellulomonas humilata.
